Exchange and demand reactions in Devosia epidermidihirudinis E84
Subsystem of EMBL GEMs Devosia epidermidihirudinis E84, a genome-scale metabolic model of Devosia epidermidihirudinis E84. It holds 181 reactions.

Boundary reactions, extracellular space, both ways: D-Glucose; H2O; 2',3'-Cyclic AMP; 2',3'-Cyclic CMP; 2',3'-Cyclic GMP; 2',3'-Cyclic UMP; Meso-2,6-Diaminoheptanedioate; 2-Dehydro-D-gluconate; H+; 2-Phosphoglycolate; L-Leucine; 3'-AMP; 3'-cmp; 3'-GMP; 3-Oxoadipate; 3'-UMP; 4-Hydroxybenzaldehyde; 4-Hydroxy-L-threonine; Chloride; L-alanine-D-glutamate-meso-2,6-diaminoheptanedioate-D-alanine; 5-Dehydro-D-gluconate; Dextrin; L-Arabinose; Acetaldehyde; Acetate; Choline; Phosphate; Riboflavin; O-Acetyl-L-serine; Ammonium; Agmatine; L-Asparagine; D-Alanine; L-Glutamine; Glycine; L-Arginine; Cys-Gly; Maltose; N-Acetyl-D-glucosamine(anhydrous)N-Acetylmuramic acid; D Arabinose; Fe3+; L-Lysine; Ornithine; L-Aspartate; Arsenite; Arsenate; Potassium; Cellobiose; Methanol; Butanol; Butanesulfonate; Butanesulfonate; Butyrate (n-C4:0); Benzaldehyde; Benzoate; Calcium; Catechol; Magnesium; Mn2+; Co2+; Zinc; Succinate; Formate; Oxalate; CO2; Cu2+; Cu+; O2; L-Glutamate; Cytidine; Diacetyl; 1-deoxy-D-xylulose; D-Galacturonate; Ethanolamine; Ethanesulfonate; Ethanesulfonate; Ethanol; H2; Fe2+; Enterochelin; Fe-enterobactin; D-Fructose; Sn-Glycero-3-phosphocholine; Sn-Glycero-3-phosphoethanolamine; Glycerophosphoglycerol; Sn-Glycero-3-phospho-1-inositol; Glycerophosphoserine; D-Galactose; Beta D-Galactose; L-Galactonate; D-Galactonate; D-Galactarate; Reduced glutathione; D-Gluconate; D-Glucarate; D-Glucuronate; Beta-1,3/1,4-glucan (Barley, n=6, Glc beta1->3,4 Glc); Beta-1,3/1,4-glucan (Barley, n=4, Glc beta1->3,4 Glc); Glycerol 3-phosphate; Glycine betaine; Glycerol 2-phosphate; Glycolate; Glycerol; Guanosine; Oxidized glutathione; Hydrogen peroxide; Guanine; Hydrogen sulfide; 3-hydroxycinnamic acid; Hexanesulfonate; L-Histidine; L-Homoserine; 4-Hydroxyphenylacetate; Taurine; Indole 3 acetaldehyde; L-Isoleucine; Isethionic acid; Isethionate; KDO(2)-lipid IV(A); Alpha L Arabinan; Lactose; Laminaribiose; Maltoheptaose; Mannotetraose; Two linked disacharide pentapeptide murein units (uncrosslinked, middle of chain); Two disacharide linked murein units, pentapeptide crosslinked tetrapeptide (A2pm->D-ala) (middle of chain); Three disacharide linked murein units (pentapeptide crosslinked tetrapeptide (A2pm->D-ala) tetrapeptide corsslinked tetrapeptide (A2pm->D-ala)) (middle of chain); Two disacharide linked murein units, tetrapeptide corsslinked tetrapeptide (A2pm->D-ala) (middle of chain); Three disacharide linked murein units (tetrapeptide crosslinked tetrapeptide (A2pm->D-ala) & tetrapeptide corsslinked tetrapeptide (A2pm->D-ala)) (middle of chain); Two linked disacharide pentapeptide and tetrapeptide murein units (uncrosslinked, middle of chain); Two linked disacharide tetrapeptide murein units (uncrosslinked, middle of chain); Two linked disacharide tetrapeptide and tripeptide murein units (uncrosslinked, middle of chain); Two linked disacharide pentapeptide and tripeptide murein units (uncrosslinked, middle of chain); L-Methionine; L Methionine S oxide; L methionine R oxide; Molybdate; Methanesulfonate; Nitrite; Nitrate; Uridine; Oxaloacetate; Undecaprenyl diphosphate galactose-rhamnose-mannose-abequose-acetyl; Phthiocerol dimycocerosate A (Mtb); Propionate (n-C3:0); 1-Propanol; L-Prolinylglycine; D-O-Phosphoserine; Putrescine; Pyruvate.
Boundary reactions, extracellular space, both ways: Sulfate; L-Valine; Raffinose; Ribitol; Spermidine; D-Ribose; L-Rhamnose; Salmochelin-S4-Fe-III; Salmochelin-S4; D-Sorbitol; Shikimate; Sulfite; Sulfur; Sulfoacetate; Sulfoacetate; Tetrathionate; Thiamin; Thymine; Toluene; Trehalose; Thiosulfate; Xylan (4 backbone units, 1 glcur side chain); Xylotriose; D-Xylose; Xylobiose.
Boundary reactions, cytosol, leaves the system: 2-Octaprenyl-6-hydroxyphenol; 5'-deoxyribose; Bis-molybdopterin guanine dinucleotide; Heme O; Lipoate (protein bound); Siroheme.